Organism: Salvia bowleyana
Source: MapMan bin assignment (PLAZA 5.0)

Family (6):
SalBow5G4092 SalBow8G4517 SalBow5G4851 SalBow2G0271 SalBow8G3892 SalBow6G1646

Family (17):
SalBow1G0673, SalBow1G2300, SalBow1G4363, SalBow1G4857, SalBow1G5679, SalBow3G0404, SalBow3G1103, SalBow4G1098, SalBow4G2139, SalBow4G2631, SalBow5G0163, SalBow5G1223, SalBow5G2532, SalBow5G5014, SalBow6G1497, SalBow6G1556, SalBow8G3829

MapMan bin: Solute transport > carrier-mediated transport > CPA superfamily
Identifier: 24.2.8
Parent bin: Solute transport > carrier-mediated transport
Child terms with annotated genes: Solute transport > carrier-mediated transport > CPA superfamily > CPA-1 family (6); Solute transport > carrier-mediated transport > CPA superfamily > CPA-2 family (17)
